Nicotinate and nicotinamide metabolism - Gambusia affinis (western mosquitofish)
KEGG pathway gaf00760
Organism: Gambusia affinis (western mosquitofish) (Eukaryotes > Animals > Fishes > other Teleostei)
Genes are placed on KEGG's reference pathway by orthology. The organism may not use every step.
Class: Metabolism > Metabolism of cofactors and vitamins

## NAD biosynthesis, aspartate => quinolinate => NAD (module M00115, partly present)
Step 1: L-Aspartate => Iminoaspartate. L-Aspartate + NAD+ <=> Iminoaspartate + NADH + H+ (R07410, EC 1.4.1.21). Catalysed by aspartate dehydrogenase: aspdh (122822356). Alternatively: L-Aspartate + NADP+ <=> Iminoaspartate + NADPH + H+ (R07407, EC 1.4.1.21). Catalysed by aspartate dehydrogenase: aspdh.
Step 2: Iminoaspartate => Quinolinate. Reaction R04292. No gene is listed for this step.
Step 3: Quinolinate => Nicotinate D-ribonucleotide. Nicotinate D-ribonucleotide + Diphosphate + CO2 <=> Quinolinate + 5-Phospho-alpha-D-ribose 1-diphosphate (R03348, EC 2.4.2.19). Catalysed by nicotinate-nucleotide pyrophosphorylase (carboxylating): 122829056.
Step 4: Nicotinate D-ribonucleotide <=> Deamino-NAD+. ATP + Nicotinate D-ribonucleotide <=> Diphosphate + Deamino-NAD+ (R03005, EC 2.7.7.1, 2.7.7.18). Catalysed by nicotinamide mononucleotide adenylyltransferase: 122834434, nmnat3 (122841556), nmnat2 (122841739).
Step 5: Deamino-NAD+ => NAD+. ATP + Deamino-NAD+ + L-Glutamine + H2O <=> AMP + Diphosphate + NAD+ + L-Glutamate (R00257, EC 6.3.5.1). Catalysed by NAD+ synthase (glutamine-hydrolysing): nadsyn1 (122844098).

## Further reactions
  Nicotinate D-ribonucleotide <=> Nicotinate. Nicotinate D-ribonucleotide + Diphosphate + ADP + Orthophosphate <=> Nicotinate + 5-Phospho-alpha-D-ribose 1-diphosphate + ATP + H2O + H+ (R01724, EC 6.3.4.21). Catalysed by nicotinate phosphoribosyltransferase: naprt (122838257).
  Nicotinate D-ribonucleotide => Nicotinate D-ribonucleoside. Nicotinate D-ribonucleotide + H2O <=> Nicotinate D-ribonucleoside + Orthophosphate (R03346, EC 3.1.3.5). Catalysed by 5'-nucleotidase: 122823749, 122825441, nt5c2b (122829550), 122835190, nt5c2a (122842870), nt5c1aa (122843334), 122846552, nt5c2l1 (122846903); 5'-nucleotidase: nt5e (122825304).
  Nicotinate D-ribonucleoside <=> Nicotinate. Nicotinate D-ribonucleoside + Orthophosphate <=> Nicotinate + alpha-D-Ribose 1-phosphate + H+ (R02295, EC 2.4.2.1). Catalysed by purine-nucleoside phosphorylase: pnp5a (122820131), pnp4b (122830908), pnp4a (122834231), pnp6 (122835745), 122840934.
  Nicotinate D-ribonucleoside => Nicotinate D-ribonucleotide. Nicotinate D-ribonucleotide + ADP <=> Nicotinate D-ribonucleoside + ATP (R03347, EC 2.7.1.173). Catalysed by nicotinamide/nicotinate riboside kinase: 122827493, mibp (122838617), 122840974, mibp2 (122841567).
  Deamino-NAD+ => Nicotinate D-ribonucleotide. Deamino-NAD+ + H2O <=> AMP + Nicotinate D-ribonucleotide (R03004, EC 3.6.1.22, 3.6.1.9). Catalysed by ectonucleotide pyrophosphatase/phosphodiesterase family member 1/3: enpp1 (122825736), 122844132; NAD+ diphosphatase: nudt13 (122822904), nudt12 (122828532).
  NAD+ => Nicotinamide. NAD+ + H2O <=> Nicotinamide + ADP-ribose (R00102, EC 3.2.2.6). Catalysed by ADP-ribosyl cyclase 1: 122823991, 122823992; NAD(+) hydrolase SARM1: sarm1 (122833158).
  1-Methylnicotinamide => N1-Methyl-4-pyridone-5-carboxamide. 1-Methylnicotinamide + Oxygen + H2O <=> N1-Methyl-4-pyridone-5-carboxamide + Hydrogen peroxide + H+ (R04085, EC 1.2.3.1). Catalysed by aldehyde oxidase: aox6 (122827269).
  1-Methylnicotinamide => N1-Methyl-2-pyridone-5-carboxamide. 1-Methylnicotinamide + Oxygen + H2O <=> N1-Methyl-2-pyridone-5-carboxamide + Hydrogen peroxide + H+ (R08408, EC 1.2.3.1). Catalysed by aldehyde oxidase: aox6.
  NAD+ => Nicotinamide D-ribonucleotide. NAD+ + H2O <=> AMP + Nicotinamide D-ribonucleotide (R00103, EC 3.6.1.22, 3.6.1.9). Catalysed by ectonucleotide pyrophosphatase/phosphodiesterase family member 1/3: enpp1, 122844132; NAD+ diphosphatase: nudt13, nudt12.
  Nicotinamide D-ribonucleotide <=> NAD+. ATP + Nicotinamide D-ribonucleotide <=> Diphosphate + NAD+ (R00137, EC 2.7.7.1, 2.7.7.18). Catalysed by nicotinamide mononucleotide adenylyltransferase: 122834434, nmnat3, nmnat2.
  NAD+ => NADP+. ATP + NAD+ <=> ADP + NADP+ (R00104, EC 2.7.1.23). Catalysed by NAD+ kinase: nadka (122831049), nadkb (122841835), nadk2 (122847258).
  NADP+ => Nicotinamide. NADP+ + Nicotinate <=> Nicotinamide + Nicotinic acid adenine dinucleotide phosphate (R00119, EC 2.4.99.20). Catalysed by ADP-ribosyl cyclase 1: 122823991, 122823992.
  NAD+ => Nicotinamide. NAD+ + Histone N6-acetyl-L-lysine + H2O <=> Nicotinamide + Histone-L-lysine + O-Acetyl-ADP-ribose + H+ (R10633, EC 2.3.1.286). Catalysed by NAD-dependent protein deacetylase sirtuin 1: sirt1 (122842255); NAD-dependent protein deacetylase sirtuin 2: sirt2 (122832242); NAD-dependent protein deacetylase sirtuin 3: sirt3 (122824620), si:dkey-103i16.6 (122835474); NAD-dependent protein deacetylase/lipoamidase sirtuin 4: sirt4 (122833542); NAD-dependent protein deacetylase sirtuin 5: 122838018, 122841233; NAD-dependent protein deacetylase sirtuin 6: sirt6 (122841855).
  NAD+ => Nicotinamide. NAD+ + Protein N6-acetyl-L-lysine + H2O <=> Nicotinamide + Protein lysine + O-Acetyl-ADP-ribose + H+ (R10634, EC 2.3.1.286). Catalysed by NAD-dependent protein deacetylase sirtuin 1: sirt1; NAD-dependent protein deacetylase sirtuin 2: sirt2; NAD-dependent protein deacetylase sirtuin 3: sirt3, si:dkey-103i16.6; NAD-dependent protein deacetylase/lipoamidase sirtuin 4: sirt4; NAD-dependent protein deacetylase sirtuin 5: 122838018, 122841233; NAD-dependent protein deacetylase sirtuin 6: sirt6.
  NAD+ <=> NADP+. NADPH + NAD+ + H+ <=> NADP+ + NADH + H+ (R13176, EC 7.1.1.1). Catalysed by proton-translocating NAD(P)+ transhydrogenase: 122841522, nnt (122846918).
  Nicotinamide D-ribonucleotide <=> Nicotinamide. Nicotinamide D-ribonucleotide + Diphosphate <=> Nicotinamide + 5-Phospho-alpha-D-ribose 1-diphosphate (R01271, EC 2.4.2.12). Catalysed by nicotinamide phosphoribosyltransferase: nampt1 (122826581), nampt2 (122833697).
  Nicotinamide D-ribonucleotide => Nicotinamide-beta-riboside. Nicotinamide D-ribonucleotide + H2O <=> Nicotinamide-beta-riboside + Orthophosphate (R02323, EC 3.1.3.5). Catalysed by 5'-nucleotidase: 122823749, 122825441, nt5c2b, 122835190, nt5c2a, nt5c1aa, 122846552, nt5c2l1; 5'-nucleotidase: nt5e.
  Nicotinamide-beta-riboside <=> Nicotinamide. Nicotinamide-beta-riboside + Orthophosphate <=> Nicotinamide + alpha-D-Ribose 1-phosphate (R02294, EC 2.4.2.1). Catalysed by purine-nucleoside phosphorylase: pnp5a, pnp4b, pnp4a, pnp6, 122840934.
  Nicotinamide-beta-riboside => Nicotinamide D-ribonucleotide. ATP + Nicotinamide-beta-riboside <=> ADP + Nicotinamide D-ribonucleotide (R02324, EC 2.7.1.22). Catalysed by nicotinamide/nicotinate riboside kinase: 122827493, mibp, 122840974, mibp2.

## Modules complete in this genome
  NAD biosynthesis, tryptophan => quinolinate => NAD (M00912)
